histidinemia pathway
Chlorocebus sabaeus, Rat Genome Database Pathway Ontology annotations

An autosomal recessive condition resulting from alterations in the histidine metabolic pathway and characterized by increased levels of histidine in blood, cerebrospinal fluid and urine.

Identifier: PW:0001978
Synonyms: histidinemia disease pathway; histidinuria pathway
Parent terms: is a inborn error of amino acid metabolism pathway
Evidence codes: ISO sequence orthology

Genes annotated directly: ISO from SMPDB (17):
ALDH2, ALDH3A1, AMDHD1, AOC1, CARNMT1, CARNS1, CNDP1, CNDP2, FTCD, HAL, HARS1, HARS2, HDC, HNMT, MAOA, PRMT3, UROC1
